Pyridoxine 5'-phosphate biosynthesis in Probosciger aterrimus

Class: Cofactor biosynthesis. Proteins placed by automatic annotation (unreviewed entries).

Sub-pathway: pyridoxine 5'-phosphate from D-erythrose 4-phosphate
Step 3 of 5: phosphoserine transaminase (EC 2.6.1.52). Genes: Psat1 (PROATE_R08580, A0A7K5FLE4)
  O-phospho-L-serine + 2-oxoglutarate = 3-phosphooxypyruvate + L-glutamate [RHEA:14329]
